Protein homeostasis > proteolysis > serine-type peptidase activities > mitochondrion Clp-type protease complex
Secale cereale, MapMan bin assignment (PLAZA 5.0)

Identifier: 19.4.2.8
Parent bin: Protein homeostasis > proteolysis > serine-type peptidase activities
Child terms with annotated genes: Protein homeostasis > proteolysis > serine-type peptidase activities > mitochondrion Clp-type protease complex > proteolytic component ClpP2 (1); Protein homeostasis > proteolysis > serine-type peptidase activities > mitochondrion Clp-type protease complex > chaperone component ClpX (2)

Protein homeostasis > proteolysis > serine-type peptidase activities > mitochondrion Clp-type protease complex > proteolytic component ClpP2 (1):
- GWHGASIY022062

Protein homeostasis > proteolysis > serine-type peptidase activities > mitochondrion Clp-type protease complex > chaperone component ClpX (2):
GWHGASIY031977, GWHGASIY017044
